EMBL GEMs Sanguibacter keddieii DSM 10542: TCA cycle
Organism: Sanguibacter keddieii DSM 10542
3 reactions and 4 genes.
The model file names no subsystems; reactions are grouped by the subsystem or pathway that their identifiers have in BiGG, VMH, KEGG or MetaCyc, so a group may be only a fragment of its pathway.

- ATP + Bicarbonate + Pyruvate -> ADP + H+ + Oxaloacetate + Phosphate in the cytosol. Pyruvate carboxylase (EC 6.4.1.1), encoded by WP_012866616.1 or WP_042438929.1.
- NAD+ + Dihydrolipoamide -> H+ + NADH + Lipoamide in the cytosol. Pyruvate dehydrogenase (dihydrolipoamide dehydrogenase) reversible (EC 1.8.1.4), encoded by WP_012867530.1 and WP_012868702.1.
- 2-Oxoglutarate + H+ + Lipoamide <-> CO2 + S Succinyldihydrolipoamide in the cytosol. Oxoglutarate dehydrogenase (lipoamide) (EC 1.2.4.2), no gene assigned.

Genes: WP_012866616.1, WP_042438929.1, WP_012867530.1, WP_012868702.1